Type III secretion system in Novosphingopyxis iocasae PB63

Genome GCF_014334095.1 (Alphaproteobacteria); 3 of 37 orthologous groups present.

- MltE, Lytic murein transglycosylase or regulatory protein (may contain LysM/invasin domain), includes type III secretion system proteins IagB/IpgF/YsaH (COG0741): H7X45_RS00260 (WP_246449513.1, 751 aa), H7X45_RS03760 (WP_187336216.1, 594 aa), H7X45_RS13010 (WP_187335256.1, 213 aa)
- SctN, Flagellar biosynthesis/Type III secretion system ATPase FliI/YscN/InvC/EscN, SctN family (COG1157): H7X45_RS06870 (WP_187336754.1, 448 aa)
- SctQ, Flagellar biosynthesis/Type III secretion system protein FliN/YscQ/SpaO/HrcQ, SctQ family (COG1886): H7X45_RS06895 (WP_232343447.1, 126 aa)
Not found in this genome: FlgN (COG3418), LcrH (COG6021), LcrQ (COG6030), SctA (COG6009), SctB (COG6010), SctD (COG6011), SctE (COG5613), SctF (COG6012), SctG (COG3126), SctI (COG6013), SctJ (COG4669), SctK (COG6014), SctL (COG1317), SctO (COG6015), SctP (COG6016), SctR (COG4790), SctS (COG4794), SctT (COG4791), SctU (COG4792), SctV (COG4789), SctW (COG6017), SycN (COG6023), TyeA (COG6024), YlqH (COG2257), YopE (COG6025), YopH (COG5599), YopM (COG4886), YopP (COG6026), YopR (COG6028), YopT (COG6029), YscB (COG6020), YscE (COG6019), YscG (COG6018), YscX (COG6022)
